A KEGG organism pathway
Organism: Wujia chipingensis (Prokaryotes > Bacteria > Clostridia > Wujia)
Genes are placed on KEGG's reference pathway by orthology. The organism may not use every step.

Reaction sequence 1
1. D-Glucose 1-phosphate => dTDP-glucose. dTTP + D-Glucose 1-phosphate <=> Diphosphate + dTDP-glucose (R02328, EC 2.7.7.24). Catalysed by glucose-1-phosphate thymidylyltransferase: rfbA (H9Q76_01150), rfbA (H9Q76_01165).
2. dTDP-glucose => dTDP-4-oxo-6-deoxy-D-glucose. dTDP-glucose <=> dTDP-4-oxo-6-deoxy-D-glucose + H2O (R06513, EC 4.2.1.46). Catalysed by dTDP-glucose 4,6-dehydratase: H9Q76_01145, rfbB (H9Q76_10635).
3. dTDP-4-oxo-6-deoxy-D-glucose <=> dTDP-4-dehydro-beta-L-rhamnose (R06514, EC 5.1.3.13). Catalysed by dTDP-4-dehydrorhamnose 3,5-epimerase: rfbC (H9Q76_01010).
4. dTDP-4-dehydro-beta-L-rhamnose => dTDP-L-rhamnose. dTDP-L-rhamnose + NADP+ <=> dTDP-4-dehydro-beta-L-rhamnose + NADPH + H+ (R02777, EC 1.1.1.133). Catalysed by dTDP-4-dehydrorhamnose reductase: rfbD (H9Q76_01005).

Name of this pathway: Polyketide sugar unit biosynthesis - Wujia chipingensis
KEGG pathway wcp00523
Class: Metabolism > Metabolism of terpenoids and polyketides

Modules complete in this genome
* dTDP-L-Rha biosynthesis, Glc-1P => dTDP-L-Rha (M00793)
